Pentose phosphate pathway in Pachycephala philippinensis

Class: Carbohydrate degradation. Proteins placed by automatic annotation (unreviewed entries).

Sub-pathway: D-ribose 5-phosphate from D-ribulose 5-phosphate (non-oxidative stage)
Step 1 of 1: ribose-5-phosphate isomerase (EC 5.3.1.6). Genes: Rpia (PACPHI_R14581, A0A7K9PKT0)
  aldehydo-D-ribose 5-phosphate = D-ribulose 5-phosphate [RHEA:14657]

Sub-pathway: D-glyceraldehyde 3-phosphate and beta-D-fructose 6-phosphate from D-ribose 5-phosphate and D-xylulose 5-phosphate (non-oxidative stage)
Step 2 of 3: transaldolase (EC 2.2.1.2). Genes: Taldo1 (PACPHI_R09712, A0A7K9P623)
  D-sedoheptulose 7-phosphate + D-glyceraldehyde 3-phosphate = D-erythrose 4-phosphate + beta-D-fructose 6-phosphate [RHEA:17053]

Sub-pathway: D-ribulose 5-phosphate from D-glucose 6-phosphate (oxidative stage)
Step 2 of 3: 6-phosphogluconolactonase (EC 3.1.1.31); glucose-6-phosphate dehydrogenase (NADP(+)) (EC 1.1.1.49); glucose-6-phosphate dehydrogenase [NAD(P)(+)] (EC 1.1.1.363); glucose 1-dehydrogenase [NAD(P)(+)] (EC 1.1.1.47). Genes: H6pd (PACPHI_R00604, A0A7K9Q3Y4)
  6-phospho-D-glucono-1,5-lactone + H2O = 6-phospho-D-gluconate + H(+) [RHEA:12556]
  D-glucose 6-phosphate + NADP(+) = 6-phospho-D-glucono-1,5-lactone + NADPH + H(+) [RHEA:15841]
  D-glucose 6-phosphate + NAD(+) = 6-phospho-D-glucono-1,5-lactone + NADH + H(+) [RHEA:38215]
  D-glucose + NAD(+) = D-glucono-1,5-lactone + NADH + H(+) [RHEA:14293]
  2-deoxy-D-glucose 6-phosphate + NADP(+) = 2-deoxy-6-phospho-D-glucono-1,5-lactone + NADPH + H(+) [RHEA:62068]
  D-glucose + NADP(+) = D-glucono-1,5-lactone + NADPH + H(+) [RHEA:14405]
  D-galactose 6-phosphate + NAD(+) = 6-phospho-D-galactono-1,5-lactone + NADH + H(+) [RHEA:62076]
  D-glucosamine 6-phosphate + NADP(+) = 2-amino-2-deoxy-6-phospho-D-glucono-1,5-lactone + NADPH + 2 H(+) [RHEA:62088]
  D-glucose 6-sulfate + NADP(+) = 6-sulfo-D-glucono-1,5-lactone + NADPH + H(+) [RHEA:62080]
  2-deoxy-D-glucose 6-phosphate + NAD(+) = 2-deoxy-6-phospho-D-glucono-1,5-lactone + NADH + H(+) [RHEA:62064]
  D-galactose 6-phosphate + NADP(+) = 6-phospho-D-galactono-1,5-lactone + NADPH + H(+) [RHEA:62072]
